UDP-alpha-D-glucuronate biosynthesis in Blautia obeum A2-162

Class: Nucleotide-sugar biosynthesis. Proteins placed by automatic annotation (unreviewed entries).

Sub-pathway: UDP-alpha-D-glucuronate from UDP-alpha-D-glucose
Step 1 of 1: UDP-glucose 6-dehydrogenase (EC 1.1.1.22). Genes: CK5_15510 (D4LQB3)
  UDP-alpha-D-glucose + 2 NAD(+) + H2O = UDP-alpha-D-glucuronate + 2 NADH + 3 H(+) [RHEA:23596]
